A KEGG organism pathway
Organism: Rheinheimera sp. D18 (Prokaryotes > Bacteria > other Gammaproteobacteria > Rheinheimera)
The steps and any description are KEGG's general ones. This genome's genes are matched to them by orthology.

Reaction sequence 1:
Step 1: Acetyl-CoA + Oxaloacetate <=> Citrate. Citrate + CoA <=> Acetyl-CoA + H2O + Oxaloacetate (R00351, EC 2.3.3.1, 2.3.3.5). Catalysed by citrate synthase: gltA (E0Z06_08355); 2-methylcitrate synthase: E0Z06_08080.
Step 2: Citrate <=> cis-Aconitate. Citrate <=> cis-Aconitate + H2O (R01325, EC 4.2.1.3). Catalysed by aconitate hydratase: acnA (E0Z06_11160); aconitate hydratase 2 / 2-methylisocitrate dehydratase: acnB (E0Z06_02770).
Step 3: cis-Aconitate <=> Isocitrate. Isocitrate <=> cis-Aconitate + H2O (R01900, EC 4.2.1.3). Catalysed by aconitate hydratase: acnA; aconitate hydratase 2 / 2-methylisocitrate dehydratase: acnB.
Step 4: Isocitrate => Glyoxylate. Isocitrate <=> Succinate + Glyoxylate (R00479, EC 4.1.3.1). Catalysed by isocitrate/methylisocitrate lyase: E0Z06_03525.
Step 5: Acetyl-CoA + Glyoxylate <=> (S)-Malate. (S)-Malate + CoA <=> Acetyl-CoA + H2O + Glyoxylate (R00472, EC 2.3.3.9). Catalysed by malate synthase: E0Z06_03515.
Step 6: (S)-Malate <=> Oxaloacetate. (S)-Malate + NAD+ <=> Oxaloacetate + NADH + H+ (R00342, EC 1.1.1.37). Catalysed by malate dehydrogenase: E0Z06_01600.

Reaction sequence 2 (genes listed for only part of it):
Step 1: D-Ribulose 1,5-bisphosphate => 2-Phosphoglycolate + 3-Phospho-D-glycerate. Reaction R03140. No gene is listed for this step.
Step 2: 2-Phosphoglycolate => Glycolate. 2-Phosphoglycolate + H2O <=> Glycolate + Orthophosphate (R01334, EC 3.1.3.18). Catalysed by phosphoglycolate phosphatase: E0Z06_08170.
Step 3: Glycolate + Oxygen <=> Glyoxylate + Hydrogen peroxide. Reaction R00475. No gene is listed for this step.
Step 4: Hydrogen peroxide => Oxygen. 2 Hydrogen peroxide <=> Oxygen + 2 H2O (R00009, EC 1.11.1.6). Catalysed by catalase: E0Z06_10520, E0Z06_07940.
Step 5: From the product of step 3: Glyoxylate + L-Glutamate => 2-Oxoglutarate + Glycine. Glycine + 2-Oxoglutarate <=> Glyoxylate + L-Glutamate (R00372, EC 2.6.1.44). Catalysed by alanine-glyoxylate transaminase / serine-glyoxylate transaminase / serine-pyruvate transaminase: E0Z06_07455.
* Alternative to step 5: Glyoxylate => Glycine. L-Alanine + Glyoxylate <=> Pyruvate + Glycine (R00369, EC 2.6.1.44). Catalysed by alanine-glyoxylate transaminase / serine-glyoxylate transaminase / serine-pyruvate transaminase: E0Z06_07455.
Step 6: Glycine => L-Serine. 5,10-Methylenetetrahydrofolate + Glycine + H2O <=> Tetrahydrofolate + L-Serine (R00945, EC 2.1.2.1). Catalysed by glycine hydroxymethyltransferase: E0Z06_05265.
Step 7: L-Serine + Glyoxylate <=> Hydroxypyruvate + Glycine (R00588, EC 2.6.1.45). Catalysed by alanine-glyoxylate transaminase / serine-glyoxylate transaminase / serine-pyruvate transaminase: E0Z06_07455.
Step 8: Hydroxypyruvate => D-Glycerate. D-Glycerate + NAD+ <=> Hydroxypyruvate + NADH + H+ (R01388, EC 1.1.1.81). Catalysed by glyoxylate/hydroxypyruvate reductase: E0Z06_12150. Alternatively: D-Glycerate + NADP+ <=> Hydroxypyruvate + NADPH + H+ (R01392, EC 1.1.1.79, 1.1.1.81). Catalysed by glyoxylate/hydroxypyruvate reductase: E0Z06_12150.
Step 9: D-Glycerate => 3-Phospho-D-glycerate. Reaction R01514. No gene is listed for this step.
Step 10: From the product of step 7: Glycine => Ammonia. Glycine + Tetrahydrofolate + NAD+ <=> 5,10-Methylenetetrahydrofolate + Ammonia + CO2 + NADH + H+ (R01221, EC 1.4.1.27). Catalysed by glycine cleavage system P protein (glycine dehydrogenase): gcvP (E0Z06_09655); dihydrolipoyl dehydrogenase: lpdA (E0Z06_02705); glycine cleavage system T protein (aminomethyltransferase): gcvT (E0Z06_09665); glycine cleavage system H protein: gcvH (E0Z06_09660).

Further reactions:
* Acetyl-CoA => Acetoacetyl-CoA. 2 Acetyl-CoA <=> CoA + Acetoacetyl-CoA (R00238, EC 2.3.1.9). Catalysed by acetyl-CoA C-acetyltransferase: E0Z06_06440, E0Z06_05780.
* Glycolate <=> Glyoxylate. Glycolate + NADP+ <=> Glyoxylate + NADPH + H+ (R00465, EC 1.1.1.79). Catalysed by glyoxylate/hydroxypyruvate reductase: E0Z06_12150.
* L-Glutamate => L-Glutamine. ATP + L-Glutamate + Ammonia <=> ADP + Orthophosphate + L-Glutamine (R00253, EC 6.3.1.2). Catalysed by glutamine synthetase: E0Z06_11685.
* Acetate => Acetyl-CoA. ATP + Acetate + CoA <=> AMP + Diphosphate + Acetyl-CoA (R00235, EC 6.2.1.1). Catalysed by acetyl-CoA synthetase: acs (E0Z06_08230).
* 4-Hydroxy-2-oxoglutarate <=> Pyruvate + Glyoxylate (R00470, EC 4.1.3.42). Catalysed by 2-dehydro-3-deoxyphosphogluconate aldolase / (4S)-4-hydroxy-2-oxoglutarate aldolase: E0Z06_07365.

Compounds on the reference map, across all species:
Oxygen; CO2; Ammonia; Pyruvate; Acetyl-CoA; L-Glutamate; 2-Oxoglutarate; Hydrogen peroxide; Acetate; Oxaloacetate; Glycine; Succinate; Glyoxylate; Formate; L-Glutamine; L-Serine; Succinyl-CoA; Propanoyl-CoA; Glycerone phosphate; Butanoyl-CoA; (S)-Malate; Citrate; Glycolate; Hydroxypyruvate; 3-Phospho-D-glycerate; Oxalate; D-Glycerate; Glycolaldehyde; Isocitrate; Oxalyl-CoA; Acetoacetyl-CoA; cis-Aconitate; meso-Tartaric acid; 2-Phospho-D-glycerate; (S)-Methylmalonyl-CoA; Formyl-CoA; Crotonoyl-CoA; Pentanoyl-CoA; (R,R)-Tartaric acid; Dihydroxyfumarate; 2-Phosphoglycolate; 4-Hydroxy-2-oxoglutarate; 2-Hydroxy-3-oxopropanoate; D-Ribulose 1,5-bisphosphate; (R)-Methylmalonyl-CoA; Ethylene glycol; Mesaconate; 3-Ethylmalate; 3-Oxalomalate; 3-Propylmalate; Formyl phosphate; 2-Hydroxy-3-oxoadipate; 2-Hydroxy-3-oxosuccinate; trans-2,3-Epoxysuccinate; (R)-3-Hydroxybutanoyl-CoA; L-threo-3-Methylaspartate; L-Malyl-CoA; L-erythro-3-Methylmalyl-CoA; 2-Methylfumaryl-CoA; N-Formylderivatives; (2S)-Ethylmalonyl-CoA; (2S)-Methylsuccinyl-CoA; (2R)-Ethylmalonyl-CoA; D-Ribulose 1-phosphate

Name of this pathway: Glyoxylate and dicarboxylate metabolism - Rheinheimera sp. D18
KEGG pathway rhh00630
Class: Metabolism > Carbohydrate metabolism

Modules complete in this genome:
* Glyoxylate cycle (M00012)
* Glycine cleavage system (M00621)

Related pathways:
* Glycolysis / Gluconeogenesis; Citrate cycle (TCA cycle); Pentose phosphate pathway; Fatty acid degradation; Purine metabolism; Alanine, aspartate and glutamate metabolism; Glycine, serine and threonine metabolism; Pyruvate metabolism; Carbon fixation by Calvin cycle; Vitamin B6 metabolism; Nitrogen metabolism
